Purine metabolism - Spirosoma linguale
KEGG pathway sli00230
Organism: Spirosoma linguale (Prokaryotes > Bacteria > Bacteroidota > Spirosoma)
The steps and any description are KEGG's general ones. This genome's genes are matched to them by orthology.
Class: Metabolism > Nucleotide metabolism

De novo purine biosynthesis, PRPP + glutamine => IMP (module M00048, complete in this genome):
Step 1: 5-Phospho-alpha-D-ribose 1-diphosphate + L-Glutamine => 5-Phosphoribosylamine. 5-Phosphoribosylamine + Diphosphate + L-Glutamate <=> L-Glutamine + 5-Phospho-alpha-D-ribose 1-diphosphate + H2O (R01072, EC 2.4.2.14). Catalysed by amidophosphoribosyltransferase: Slin_5971.
Step 2: 5-Phosphoribosylamine => 5'-Phosphoribosylglycinamide. ATP + 5-Phosphoribosylamine + Glycine <=> ADP + Orthophosphate + 5'-Phosphoribosylglycinamide (R04144, EC 6.3.4.13). Catalysed by phosphoribosylamine---glycine ligase: Slin_5964.
Step 3: 5'-Phosphoribosylglycinamide => 5'-Phosphoribosyl-N-formylglycinamide. 10-Formyltetrahydrofolate + 5'-Phosphoribosylglycinamide <=> Tetrahydrofolate + 5'-Phosphoribosyl-N-formylglycinamide (R04325, EC 2.1.2.2). Catalysed by phosphoribosylglycinamide formyltransferase 1: Slin_4818.
Step 4: 5'-Phosphoribosyl-N-formylglycinamide => 2-(Formamido)-N1-(5'-phosphoribosyl)acetamidine. ATP + 5'-Phosphoribosyl-N-formylglycinamide + L-Glutamine + H2O <=> ADP + Orthophosphate + 2-(Formamido)-N1-(5'-phosphoribosyl)acetamidine + L-Glutamate (R04463, EC 6.3.5.3). Catalysed by phosphoribosylformylglycinamidine synthase subunit PurS: Slin_3016; phosphoribosylformylglycinamidine synthase subunit PurQ / glutaminase: Slin_6348; phosphoribosylformylglycinamidine synthase subunit PurL: Slin_2274.
Step 5: 2-(Formamido)-N1-(5'-phosphoribosyl)acetamidine => Aminoimidazole ribotide. ATP + 2-(Formamido)-N1-(5'-phosphoribosyl)acetamidine <=> ADP + Orthophosphate + Aminoimidazole ribotide (R04208, EC 6.3.3.1). Catalysed by phosphoribosylformylglycinamidine cyclo-ligase: Slin_6005.
Step 6: Aminoimidazole ribotide => 5-Carboxyamino-1-(5-phospho-D-ribosyl)imidazole. ATP + Aminoimidazole ribotide + HCO3- <=> ADP + Orthophosphate + 5-Carboxyamino-1-(5-phospho-D-ribosyl)imidazole (R07404, EC 6.3.4.18). Catalysed by 5-(carboxyamino)imidazole ribonucleotide synthase: Slin_1199.
Step 7: 5-Carboxyamino-1-(5-phospho-D-ribosyl)imidazole <=> 1-(5-Phospho-D-ribosyl)-5-amino-4-imidazolecarboxylate (R07405, EC 5.4.99.18). Catalysed by 5-(carboxyamino)imidazole ribonucleotide mutase: Slin_5995.
Step 8: 1-(5-Phospho-D-ribosyl)-5-amino-4-imidazolecarboxylate <=> 1-(5'-Phosphoribosyl)-5-amino-4-(N-succinocarboxamide)-imidazole. ATP + 1-(5-Phospho-D-ribosyl)-5-amino-4-imidazolecarboxylate + L-Aspartate <=> ADP + Orthophosphate + 1-(5'-Phosphoribosyl)-5-amino-4-(N-succinocarboxamide)-imidazole (R04591, EC 6.3.2.6). Catalysed by phosphoribosylaminoimidazole-succinocarboxamide synthase: Slin_2670.
Step 9: 1-(5'-Phosphoribosyl)-5-amino-4-(N-succinocarboxamide)-imidazole <=> 1-(5'-Phosphoribosyl)-5-amino-4-imidazolecarboxamide. 1-(5'-Phosphoribosyl)-5-amino-4-(N-succinocarboxamide)-imidazole <=> Fumarate + 1-(5'-Phosphoribosyl)-5-amino-4-imidazolecarboxamide (R04559, EC 4.3.2.2). Catalysed by adenylosuccinate lyase: Slin_5955.
Step 10: 1-(5'-Phosphoribosyl)-5-amino-4-imidazolecarboxamide => 1-(5'-Phosphoribosyl)-5-formamido-4-imidazolecarboxamide. 10-Formyltetrahydrofolate + 1-(5'-Phosphoribosyl)-5-amino-4-imidazolecarboxamide <=> Tetrahydrofolate + 1-(5'-Phosphoribosyl)-5-formamido-4-imidazolecarboxamide (R04560, EC 2.1.2.3). Catalysed by phosphoribosylaminoimidazolecarboxamide formyltransferase / IMP cyclohydrolase: Slin_5447.
Step 11: 1-(5'-Phosphoribosyl)-5-formamido-4-imidazolecarboxamide <=> IMP. IMP + H2O <=> 1-(5'-Phosphoribosyl)-5-formamido-4-imidazolecarboxamide (R01127, EC 3.5.4.10). Catalysed by phosphoribosylaminoimidazolecarboxamide formyltransferase / IMP cyclohydrolase: Slin_5447.

Adenine ribonucleotide degradation, AMP => Urate (module M00958, complete in this genome):
Step 1: AMP => IMP. Reaction R00181. No gene is listed for this step.
Step 2: IMP => Inosine. IMP + H2O <=> Inosine + Orthophosphate (R01126, EC 3.1.3.5). Catalysed by 5'-nucleotidase: Slin_4342, Slin_5585; 5'/3'-nucleotidase: Slin_1665.
Step 3: From the substrate of step 1: AMP => Adenosine. AMP + H2O <=> Adenosine + Orthophosphate (R00183, EC 3.1.3.5). Catalysed by 5'-nucleotidase: Slin_4342, Slin_5585; 5'/3'-nucleotidase: Slin_1665.
Step 4: Adenosine => Inosine. Adenosine + H2O <=> Inosine + Ammonia (R01560, EC 3.5.4.4). Catalysed by purine-nucleoside/S-methyl-5'-thioadenosine phosphorylase / adenosine deaminase: Slin_3530.
Step 5: Inosine <=> Hypoxanthine. Inosine + Orthophosphate <=> Hypoxanthine + alpha-D-Ribose 1-phosphate (R01863, EC 2.4.2.1). Catalysed by purine-nucleoside phosphorylase: Slin_3943; purine-nucleoside/S-methyl-5'-thioadenosine phosphorylase / adenosine deaminase: Slin_3530.
Step 6: Hypoxanthine => Xanthine. Hypoxanthine + NAD+ + H2O <=> Xanthine + NADH + H+ (R01768, EC 1.17.1.4). Catalysed by xanthine dehydrogenase YagR molybdenum-binding subunit: Slin_0113, Slin_2184, Slin_2191, Slin_2369, Slin_4033; xanthine dehydrogenase YagS FAD-binding subunit: Slin_0112, Slin_2183, Slin_2190, Slin_2370; xanthine dehydrogenase YagT iron-sulfur-binding subunit: Slin_0111, Slin_2182, Slin_2189, Slin_2371.
Step 7: Xanthine => Urate. Xanthine + NAD+ + H2O <=> Urate + NADH + H+ (R02103, EC 1.17.1.4). Catalysed by xanthine dehydrogenase YagR molybdenum-binding subunit: Slin_0113, Slin_2184, Slin_2191, Slin_2369, Slin_4033; xanthine dehydrogenase YagS FAD-binding subunit: Slin_0112, Slin_2183, Slin_2190, Slin_2370; xanthine dehydrogenase YagT iron-sulfur-binding subunit: Slin_0111, Slin_2182, Slin_2189, Slin_2371.

Guanine ribonucleotide biosynthesis, IMP => GDP,GTP (module M00050, complete in this genome):
Step 1: IMP => Xanthosine 5'-phosphate. IMP + NAD+ + H2O <=> Xanthosine 5'-phosphate + NADH + H+ (R01130, EC 1.1.1.205). Catalysed by IMP dehydrogenase: Slin_1193.
Step 2: Xanthosine 5'-phosphate => GMP. ATP + Xanthosine 5'-phosphate + Ammonia <=> AMP + Diphosphate + GMP (R01230, EC 6.3.5.2). Catalysed by GMP synthase (glutamine-hydrolysing): Slin_2862. Alternatively: ATP + Xanthosine 5'-phosphate + L-Glutamine + H2O <=> AMP + Diphosphate + GMP + L-Glutamate (R01231, EC 6.3.5.2). Catalysed by GMP synthase (glutamine-hydrolysing): Slin_2862.
Step 3: GMP <=> GDP. ATP + GMP <=> ADP + GDP (R00332, EC 2.7.4.8). Catalysed by guanylate kinase: Slin_5548.
Step 4: GDP <=> GTP. ATP + GDP <=> ADP + GTP (R00330, EC 2.7.4.6). Catalysed by nucleoside-diphosphate kinase: Slin_6029.

Adenine ribonucleotide biosynthesis, IMP => ADP,ATP (module M00049, complete in this genome):
Step 1: IMP => N6-(1,2-Dicarboxyethyl)-AMP. GTP + IMP + L-Aspartate <=> GDP + Orthophosphate + N6-(1,2-Dicarboxyethyl)-AMP (R01135, EC 6.3.4.4). Catalysed by adenylosuccinate synthase: Slin_1608.
Step 2: N6-(1,2-Dicarboxyethyl)-AMP => AMP. N6-(1,2-Dicarboxyethyl)-AMP <=> Fumarate + AMP (R01083, EC 4.3.2.2). Catalysed by adenylosuccinate lyase: Slin_5955.
Step 3: AMP <=> ADP. ATP + AMP <=> 2 ADP (R00127, EC 2.7.4.3). Catalysed by adenylate kinase: Slin_5094.
Step 4: ADP <=> ATP. ATP + NDP <=> ADP + Nucleoside triphosphate (R00331, EC 2.7.4.6). Catalysed by nucleoside-diphosphate kinase: Slin_6029.

Deoxyribonucleotide biosynthesis, ADP/GDP/CDP/UDP => dATP/dGTP/dCTP/dUTP (module M00053, complete in this genome):
Step 1: ADP => dADP. dADP + Thioredoxin disulfide + H2O <=> Thioredoxin + ADP (R02017, EC 1.17.4.1). Catalysed by ribonucleoside-diphosphate reductase alpha chain: Slin_6359; ribonucleoside-diphosphate reductase beta chain: Slin_5045.
Step 2: dADP <=> dATP. ATP + dADP <=> ADP + dATP (R01137, EC 2.7.4.6). Catalysed by nucleoside-diphosphate kinase: Slin_6029.
Step 3: New starting compound: GDP => dGDP. dGDP + Thioredoxin disulfide + H2O <=> GDP + Thioredoxin (R02019, EC 1.17.4.1). Catalysed by ribonucleoside-diphosphate reductase alpha chain: Slin_6359; ribonucleoside-diphosphate reductase beta chain: Slin_5045.
Step 4: dGDP <=> dGTP. ATP + dGDP <=> ADP + dGTP (R01857, EC 2.7.4.6). Catalysed by nucleoside-diphosphate kinase: Slin_6029.
Step 5: New starting compound: CDP => dCDP. dCDP + Thioredoxin disulfide + H2O <=> Thioredoxin + CDP (R02024, EC 1.17.4.1). Catalysed by ribonucleoside-diphosphate reductase alpha chain: Slin_6359; ribonucleoside-diphosphate reductase beta chain: Slin_5045.
Step 6: dCDP => dCTP. ATP + dCDP <=> ADP + dCTP (R02326, EC 2.7.4.6). Catalysed by nucleoside-diphosphate kinase: Slin_6029.
Step 7: New starting compound: UDP => dUDP. dUDP + Thioredoxin disulfide + H2O <=> Thioredoxin + UDP (R02018, EC 1.17.4.1). Catalysed by ribonucleoside-diphosphate reductase alpha chain: Slin_6359; ribonucleoside-diphosphate reductase beta chain: Slin_5045.
Step 8: dUDP => dUTP. ATP + dUDP <=> ADP + dUTP (R02331, EC 2.7.4.6). Catalysed by nucleoside-diphosphate kinase: Slin_6029.

Guanine ribonucleotide degradation, GMP => Urate (module M00959, complete in this genome):
Step 1: GMP => Guanosine. GMP + H2O <=> Guanosine + Orthophosphate (R01227, EC 3.1.3.5). Catalysed by 5'-nucleotidase: Slin_4342, Slin_5585; 5'/3'-nucleotidase: Slin_1665.
Step 2: Guanosine <=> Guanine. Guanosine + Orthophosphate <=> Guanine + alpha-D-Ribose 1-phosphate (R02147, EC 2.4.2.1). Catalysed by purine-nucleoside phosphorylase: Slin_3943; purine-nucleoside/S-methyl-5'-thioadenosine phosphorylase / adenosine deaminase: Slin_3530.
Step 3: Guanine => Xanthine. Guanine + H2O <=> Xanthine + Ammonia (R01676, EC 3.5.4.3). Catalysed by guanine deaminase: Slin_2805.
Step 4: Xanthine => Urate. Reaction R02103 (Slin_0113, Slin_2184, Slin_2191, Slin_2369, Slin_4033, Slin_0112, Slin_2183, Slin_2190, Slin_2370, Slin_0111, Slin_2182, Slin_2189, Slin_2371), as in step 7 of module M00958.

Further reactions:
  D-Ribose 5-phosphate => 5-Phospho-alpha-D-ribose 1-diphosphate. ATP + D-Ribose 5-phosphate <=> AMP + 5-Phospho-alpha-D-ribose 1-diphosphate (R01049, EC 2.7.6.1). Catalysed by ribose-phosphate pyrophosphokinase: Slin_2923.
  AMP => Adenine. AMP + H2O <=> Adenine + D-Ribose 5-phosphate (R00182, EC 3.2.2.4). Catalysed by AMP nucleosidase: Slin_0368.
  Adenine => Hypoxanthine. Adenine + H2O <=> Hypoxanthine + Ammonia (R01244, EC 3.5.4.2). Catalysed by adenine deaminase: Slin_0418.
  Hypoxanthine => IMP. IMP + Diphosphate <=> Hypoxanthine + 5-Phospho-alpha-D-ribose 1-diphosphate (R01132, EC 2.4.2.8). Catalysed by hypoxanthine phosphoribosyltransferase: Slin_5350.
  Adenine <=> Deoxyadenosine. Deoxyadenosine + Orthophosphate <=> Adenine + 2-Deoxy-D-ribose 1-phosphate (R02557, EC 2.4.2.1). Catalysed by purine-nucleoside phosphorylase: Slin_3943.
  Deoxyadenosine => dAMP. ATP + Deoxyadenosine <=> ADP + dAMP (R02089, EC 2.7.1.76). Catalysed by deoxyadenosine/deoxycytidine kinase: Slin_1672.
  dAMP <=> dADP. ATP + dAMP <=> ADP + dADP (R01547, EC 2.7.4.3). Catalysed by adenylate kinase: Slin_5094.
  dAMP <=> Deoxyadenosine. dAMP + H2O <=> Deoxyadenosine + Orthophosphate (R02088, EC 3.1.3.5). Catalysed by 5'-nucleotidase: Slin_4342, Slin_5585; 5'/3'-nucleotidase: Slin_1665.
  Deoxyinosine <=> Hypoxanthine. Deoxyinosine + Orthophosphate <=> Hypoxanthine + 2-Deoxy-D-ribose 1-phosphate (R02748, EC 2.4.2.1). Catalysed by purine-nucleoside phosphorylase: Slin_3943.
  Adenosine <=> Adenine. Adenosine + Orthophosphate <=> Adenine + alpha-D-Ribose 1-phosphate (R01561, EC 2.4.2.1). Catalysed by purine-nucleoside phosphorylase: Slin_3943; purine-nucleoside/S-methyl-5'-thioadenosine phosphorylase / adenosine deaminase: Slin_3530.
  Xanthine => Xanthosine 5'-phosphate. Xanthosine 5'-phosphate + Diphosphate <=> Xanthine + 5-Phospho-alpha-D-ribose 1-diphosphate (R02142, EC 2.4.2.8). Catalysed by hypoxanthine phosphoribosyltransferase: Slin_5350.
  Xanthosine 5'-phosphate => Xanthosine. Xanthosine 5'-phosphate + H2O <=> Xanthosine + Orthophosphate (R02719, EC 3.1.3.5). Catalysed by 5'-nucleotidase: Slin_4342, Slin_5585; 5'/3'-nucleotidase: Slin_1665.
  Xanthosine <=> Xanthine. Xanthosine + Orthophosphate <=> Xanthine + alpha-D-Ribose 1-phosphate (R02297, EC 2.4.2.1). Catalysed by purine-nucleoside phosphorylase: Slin_3943.
  (S)-Ureidoglycine => (S)-Ureidoglycolate. (S)-Ureidoglycine + H2O <=> (S)-Ureidoglycolate + Ammonia (R05554, EC 3.5.3.26). Catalysed by (S)-ureidoglycine aminohydrolase: Slin_3322.
  ATP => 3',5'-Cyclic AMP. ATP <=> 3',5'-Cyclic AMP + Diphosphate (R00089, EC 4.6.1.1). Catalysed by adenylate cyclase: Slin_5021.
  3',5'-Cyclic AMP => AMP. 3',5'-Cyclic AMP + H2O <=> AMP (R00191, EC 3.1.4.53). Catalysed by 3',5'-cyclic-AMP phosphodiesterase: Slin_0264, Slin_1191.
  Guanine => GMP. GMP + Diphosphate <=> Guanine + 5-Phospho-alpha-D-ribose 1-diphosphate (R01229, EC 2.4.2.8). Catalysed by hypoxanthine phosphoribosyltransferase: Slin_5350.
  dGTP => dGMP. dGTP + H2O <=> dGMP + Diphosphate (R01855, EC 3.6.1.-). Catalysed by XTP/dITP diphosphohydrolase: Slin_6026.
  dGMP <=> Deoxyguanosine. dGMP + H2O <=> Deoxyguanosine + Orthophosphate (R01968, EC 3.1.3.5). Catalysed by 5'-nucleotidase: Slin_4342, Slin_5585; 5'/3'-nucleotidase: Slin_1665.
  dGMP <=> dGDP. ATP + dGMP <=> ADP + dGDP (R02090, EC 2.7.4.8). Catalysed by guanylate kinase: Slin_5548.
  N6-Succino-2-amino-2'-deoxyadenylate => dZMP. N6-Succino-2-amino-2'-deoxyadenylate <=> dZMP + Fumarate (R12851, EC 4.3.2.2). Catalysed by adenylosuccinate lyase: Slin_5955.
  dZMP => dZDP. dZMP + ATP <=> dZDP + ADP (R12852, EC 2.7.4.8). Catalysed by guanylate kinase: Slin_5548.
  dZDP => dZTP. dZDP + ATP <=> dZTP + ADP (R12853, EC 2.7.4.6). Catalysed by nucleoside-diphosphate kinase: Slin_6029.
  Deoxyguanosine <=> Guanine. Deoxyguanosine + Orthophosphate <=> Guanine + 2-Deoxy-D-ribose 1-phosphate (R01969, EC 2.4.2.1). Catalysed by purine-nucleoside phosphorylase: Slin_3943.
  GTP => Guanosine 3'-diphosphate 5'-triphosphate. ATP + GTP <=> AMP + Guanosine 3'-diphosphate 5'-triphosphate (R00429, EC 2.7.6.5). Catalysed by GTP diphosphokinase / guanosine-3',5'-bis(diphosphate) 3'-diphosphatase: Slin_1611.
  Guanosine 3'-diphosphate 5'-triphosphate <=> Guanosine 3',5'-bis(diphosphate). Guanosine 3'-diphosphate 5'-triphosphate + H2O <=> Guanosine 3',5'-bis(diphosphate) + Orthophosphate (R03409, EC 3.6.1.11, 3.6.1.40). Catalysed by exopolyphosphatase / guanosine-5'-triphosphate,3'-diphosphate pyrophosphatase: Slin_0096, Slin_4256.
  Guanosine 3',5'-bis(diphosphate) <=> GDP. Guanosine 3',5'-bis(diphosphate) + H2O <=> GDP + Diphosphate (R00336, EC 3.1.7.2). Catalysed by GTP diphosphokinase / guanosine-3',5'-bis(diphosphate) 3'-diphosphatase: Slin_1611; guanosine-3',5'-bis(diphosphate) 3'-pyrophosphohydrolase: Slin_0404.
  GTP => 3',5'-Cyclic GMP. GTP <=> 3',5'-Cyclic GMP + Diphosphate (R00434, EC 4.6.1.1). Catalysed by adenylate cyclase: Slin_5021.
  IDP <=> ITP. ATP + IDP <=> ADP + ITP (R00722, EC 2.7.4.6). Catalysed by nucleoside-diphosphate kinase: Slin_6029.
  ITP => IMP. ITP + H2O <=> IMP + Diphosphate (R00720, EC 3.6.1.66). Catalysed by XTP/dITP diphosphohydrolase: Slin_6026.
  ADP-ribose => D-Ribose 5-phosphate. ADP-ribose + H2O <=> AMP + D-Ribose 5-phosphate (R01054, EC 3.6.1.13, 3.6.1.-). Catalysed by ADP-ribose diphosphatase: Slin_6001.
  ADP-ribose => alpha-D-Ribose 1-phosphate. ADP-ribose + H2O <=> alpha-D-Ribose 1-phosphate + AMP (R01885, EC 3.6.1.21). Catalysed by ADP-sugar diphosphatase: Slin_5285, Slin_5741.
  alpha-D-Ribose 1-phosphate <=> D-Ribose 5-phosphate (R01057, EC 5.4.2.2). Catalysed by phosphoglucomutase: Slin_2990.
  XTP => Xanthosine 5'-phosphate. XTP + H2O <=> Xanthosine 5'-phosphate + Diphosphate (R02720, EC 3.6.1.66). Catalysed by XTP/dITP diphosphohydrolase: Slin_6026.
  dIDP <=> dITP. ATP + dIDP <=> ADP + dITP (R03530, EC 2.7.4.6). Catalysed by nucleoside-diphosphate kinase: Slin_6029.
  dITP => 2'-Deoxyinosine 5'-phosphate. dITP + H2O <=> 2'-Deoxyinosine 5'-phosphate + Diphosphate (R03531, EC 3.6.1.66). Catalysed by XTP/dITP diphosphohydrolase: Slin_6026.
  3'-AMP => Adenosine. 3'-AMP + H2O <=> Adenosine + Orthophosphate (R01562, EC 3.1.3.6). Catalysed by 5'/3'-nucleotidase: Slin_1665.
  Guanosine 3'-phosphate => Guanosine. Guanosine 3'-phosphate + H2O <=> Guanosine + Orthophosphate (R02148, EC 3.1.3.6). Catalysed by 5'/3'-nucleotidase: Slin_1665.
  Sulfate => Adenylyl sulfate. ATP + Sulfate <=> Diphosphate + Adenylyl sulfate (R00529, EC 2.7.7.4). Catalysed by sulfate adenylyltransferase subunit 1: Slin_1693; sulfate adenylyltransferase subunit 2: Slin_1696.
  Adenylyl sulfate => 3'-Phosphoadenylyl sulfate. ATP + Adenylyl sulfate <=> ADP + 3'-Phosphoadenylyl sulfate (R00509, EC 2.7.1.25). Catalysed by adenylylsulfate kinase: Slin_5380.

Modules complete in this genome:
  De novo purine biosynthesis, PRPP + glutamine => IMP (M00048)
  Adenine ribonucleotide biosynthesis, IMP => ADP,ATP (M00049)
  Guanine ribonucleotide biosynthesis, IMP => GDP,GTP (M00050)
  Deoxyribonucleotide biosynthesis, ADP/GDP/CDP/UDP => dATP/dGTP/dCTP/dUTP (M00053)
  PRPP biosynthesis, ribose-5P => PRPP (M00005)
  Guanine ribonucleotide degradation, GMP => Urate (M00959)
  Adenine ribonucleotide degradation, AMP => Urate (M00958)
